Organism: Miscanthus sinensis
Source: MapMan bin assignment (PLAZA 5.0)

Genes assigned to this bin (3):
- Misin01G282200
- Misin02G271000
- Misin04G021800

MapMan bin: Protein homeostasis > autophagy > phagophore expansion > ATG8-phosphatidylethanolamine conjugation system > ATG8-conjugation E2 protein (ATG3)
Identifier: 19.3.3.4.3
Parent bin: Protein homeostasis > autophagy > phagophore expansion > ATG8-phosphatidylethanolamine conjugation system
